# RNA processing > ribonuclease activities > RNA-dependent RNase P complex > component POP1

Organism: Oryza brachyantha
Source: MapMan bin assignment (PLAZA 5.0)

Genes assigned to this bin (1):
- LOC102719438 (uncharacterized LOC102719438)

Identifier: 16.6.3.1
Parent bin: RNA processing > ribonuclease activities > RNA-dependent RNase P complex
